A KEGG organism pathway
Organism: Treponema phagedenis (Prokaryotes > Bacteria > Spirochaetota > Treponema)
Projected from a reference pathway through KEGG orthologs, so not all of it need apply to this organism.

[Reactions]
Benzoyl phosphate => Benzoate. Benzoyl phosphate + H2O <=> Benzoate + Orthophosphate (R01421, EC 3.6.1.7). Catalysed by acylphosphatase: FUT81_09895.
Benzamide => Benzoate. Benzamide + H2O <=> Benzoate + Ammonia (R05590, EC 3.5.1.4). Catalysed by amidase: FUT81_04195.

Name of this pathway: Aminobenzoate degradation - Treponema phagedenis
KEGG pathway tphg00627
Class: Metabolism > Xenobiotics biodegradation and metabolism
